Pathway: Lysine degradation - Flavobacterium pallidum
KEGG pathway fpal00310
Organism: Flavobacterium pallidum (Prokaryotes > Bacteria > Bacteroidota > Flavobacterium)
Projected from a reference pathway through KEGG orthologs, so not all of it need apply to this organism.
Class: Metabolism > Amino acid metabolism

Reactions
5-Oxopentanoate <=> Glutarate. 5-Oxopentanoate + NAD+ + H2O <=> Glutarate + NADH + H+ (R02401, EC 1.2.1.20). Catalysed by succinate-semialdehyde dehydrogenase / glutarate-semialdehyde dehydrogenase: HYN49_10440.
Glutaryl-CoA => Crotonoyl-CoA. Glutaryl-CoA + Electron-transferring flavoprotein <=> Crotonoyl-CoA + Reduced electron-transferring flavoprotein + CO2 (R02488, EC 1.3.8.6). Catalysed by glutaryl-CoA dehydrogenase: HYN49_02020.
Acetoacetyl-CoA => Acetyl-CoA. 2 Acetyl-CoA <=> CoA + Acetoacetyl-CoA (R00238, EC 2.3.1.9). Catalysed by acetyl-CoA C-acetyltransferase: HYN49_11125, HYN49_10665.
L-2-Aminoadipate 6-semialdehyde <=> L-2-Aminoadipate (R13037). Catalysed by L-aminoadipate-semialdehyde dehydrogenase: HYN49_02770.
[Dihydrolipoyllysine-residue succinyltransferase] S-glutaryldihydrolipoyllysine => Glutaryl-CoA. Glutaryl-CoA + Enzyme N6-(dihydrolipoyl)lysine <=> CoA + [Dihydrolipoyllysine-residue succinyltransferase] S-glutaryldihydrolipoyllysine (R02571, EC 2.3.1.61). Catalysed by 2-oxoglutarate dehydrogenase E2 component (dihydrolipoamide succinyltransferase): HYN49_00805, HYN49_02360, HYN49_08375.
Enzyme N6-(dihydrolipoyl)lysine => Enzyme N6-(lipoyl)lysine. Enzyme N6-(dihydrolipoyl)lysine + NAD+ <=> Enzyme N6-(lipoyl)lysine + NADH + H+ (R07618, EC 1.8.1.4). Catalysed by dihydrolipoyl dehydrogenase: lpdA (HYN49_12040), lpdA (HYN49_12280).
4-Trimethylammoniobutanal => 4-Trimethylammoniobutanoate. 4-Trimethylammoniobutanal + NAD+ + H2O <=> 4-Trimethylammoniobutanoate + NADH + H+ (R03283, EC 1.2.1.3). Catalysed by aldehyde dehydrogenase (NAD+): HYN49_10760.
